One subsystem of EMBL GEMs Sphingomonas mucosissima DSM 17494, a genome-scale metabolic model of Sphingomonas mucosissima DSM 17494: 11 reactions and 1 gene.
The model file names no subsystems; reactions are grouped by the subsystem or pathway that their identifiers have in BiGG, VMH, KEGG or MetaCyc, so a group may be only a fragment of its pathway.

1. FASm220
   3 H+ + (S)-Methylmalonyl-CoA + 2 NADPH + Arachidic acid -> CO2 + CoA + H2O + 2 NADP+ + Methyl behenic acid  (cytosol)
   Genes: WP_088333785.1

2. FASm240
   3 H+ + (S)-Methylmalonyl-CoA + 2 NADPH + Methyl behenic acid -> CO2 + CoA + H2O + 2 NADP+ + Dimethyl lignoceric acid  (cytosol)
   Genes: WP_088333785.1

3. FASm260
   3 H+ + (S)-Methylmalonyl-CoA + 2 NADPH + Dimethyl lignoceric acid -> CO2 + CoA + H2O + 2 NADP+ + Tri-methyl hexacosanoate  (cytosol)
   Genes: WP_088333785.1

4. FASm280
   3 H+ + (S)-Methylmalonyl-CoA + 2 NADPH + Tri-methyl hexacosanoate -> CO2 + CoA + H2O + 2 NADP+ + Tetra-methyl octacosanoate  (cytosol)
   Genes: WP_088333785.1

5. PDIMAS
   2 H+ + 2 Tetra-methyl octacosanoate + Phthiocerol A -> 2 H2O + Phthiocerol dimycocerosate A (Mtb)  (cytosol)

6. GGLUCT2
   5 L Glutamyl L alanine -> L-Alanine + 5-Oxoproline  (cytosol)

7. ARACHTA
   Acyl carrier protein + Arachidyl coenzyme A <-> CoA + Eicosanoyl-ACP (n-C20:0)  (cytosol)

8. PREPTHS
   14 H+ + 2 Malonyl-CoA + 2 (S)-Methylmalonyl-CoA + 10 NADPH + Eicosanoyl-ACP (n-C20:0) -> 2 CO2 + 4 CoA + 5 H2O + 10 NADP+ + Phthiocerol precursor bound ACP  (cytosol)

9. PREPHACPH
   H2O + Phthiocerol precursor bound ACP -> Acyl carrier protein + H+ + Phthiocerol precursor  (cytosol)

10. PHTHDLS
   H+ + Phthiocerol precursor -> CO2 + Phthiodolone  (cytosol)

11. PHTHS
   S-Adenosyl-L-methionine + NADPH + Phthiodolone -> S-Adenosyl-L-homocysteine + NADP+ + Phthiocerol A  (cytosol)

Subsystem: Membrane Metabolism